Cell wall organisation > hemicellulose > heteromannan > biosynthesis > mannan synthase activities > mannan synthase (CSLD)
Triticum turgidum, MapMan bin assignment (PLAZA 5.0)

Identifier: 21.2.3.1.1.2
Parent bin: Cell wall organisation > hemicellulose > heteromannan > biosynthesis > mannan synthase activities

Genes assigned to this bin (7):
TRITD1Av1G128760, TRITD1Bv1G124260, TRITD5Av1G049010, TRITD5Bv1G045570, TRITD7Av1G007140, TRITD7Av1G149750, TRITD7Bv1G108090
